Organism: Sequoiadendron giganteum
Source: MapMan bin assignment (PLAZA 5.0)

Genes assigned to this bin (1):
- SEGI_32640

MapMan bin: Redox homeostasis > enzymatic reactive oxygen scavenging > superoxide dismutase activities > copper chaperone (CCS)
Identifier: 10.2.1.4
Parent bin: Redox homeostasis > enzymatic reactive oxygen scavenging > superoxide dismutase activities
